Pathway: Novobiocin biosynthesis - Pseudomonas defluvii
KEGG pathway pdeu00401
Organism: Pseudomonas defluvii (Prokaryotes > Bacteria > other Gammaproteobacteria > Pseudomonas)
Projected from a reference pathway through KEGG orthologs, so not all of it need apply to this organism.
Only part of this genome's gene assignments is listed here.
Class: Metabolism > Biosynthesis of other secondary metabolites

[Reactions]
L-Tyrosine <=> 3-(4-Hydroxyphenyl)pyruvate. L-Tyrosine + 2-Oxoglutarate <=> 3-(4-Hydroxyphenyl)pyruvate + L-Glutamate (R00734, EC 2.6.1.57, 2.6.1.9). Catalysed by histidinol-phosphate aminotransferase: hisC (QEP73_09895); aromatic-amino-acid transaminase: QEP73_15820, QEP73_21830.
